LPS core biosynthesis in Algoriphagus antarcticus

Class: Bacterial outer membrane biogenesis. Proteins placed by automatic annotation (unreviewed entries).

Member: lipid IVA 3-deoxy-D-manno-octulosonic acid transferase (EC 2.4.99.12). Genes: C8N25_11398 (A0A3E0DUR8)
  lipid IVA (E. coli) + CMP-3-deoxy-beta-D-manno-octulosonate = alpha-Kdo-(2->6)-lipid IVA (E. coli) + CMP + H(+) [RHEA:28066]
